Heme O biosynthesis in Echidnella lutea

Class: Porphyrin-containing compound metabolism. Proteins placed by automatic annotation (unreviewed entries).

Sub-pathway: heme O from protoheme
Step 1 of 1: heme o synthase (EC 2.5.1.141). Genes: ctaB (SAMN05421640_1238, A0A239HBJ0)
  heme b + (2E,6E)-farnesyl diphosphate + H2O = Fe(II)-heme o + diphosphate [RHEA:28070]
